Clusters of the STRING functional association network
Organism: Candida albicans SC5314

Mixed, incl. RTA-like protein, and GPI-anchor: CAALFM_C111260CA, CaO19.675, CaO19.192, CaO19.5491, CaO19.3615, CaO19.5876, CaO19.2726, PPS1, CaO19.2887, CaO19.3091, CaO19.3984, CaO19.7060, SLP3, CaO19.7300, RTA4, CaO19.1830, PGA39, RTA2, CaO19.6840, PGA23, CaO19.4101, DDR48, PGA13, RBR1, CaO19.3296, SOD5, CaO19.2049, CaO19.2030, CaO19.6578, CaO19.6554, CaO19.6474, CaO19.4706
Mixed, incl. RTA-like protein, and GPI-anchor: CAALFM_C111260CA, CaO19.675, CaO19.192, CaO19.3615, CaO19.5876, CaO19.2726, CaO19.2887, CaO19.3984, SLP3, CaO19.7300, RTA4, CaO19.1830, PGA39, RTA2, CaO19.6840, PGA23, DDR48, PGA13, RBR1, SOD5, CaO19.2030, CaO19.6578, CaO19.6554, CaO19.6474, CaO19.4706
Mixed, incl. RTA-like protein, and Frag1/DRAM/Sfk1: CAALFM_C111260CA, CaO19.675, CaO19.2726, SLP3, RTA4, PGA39, RTA2, CaO19.6840, PGA23, DDR48, PGA13, RBR1, SOD5, CaO19.2030, CaO19.4706
RTA-like protein, and Frag1/DRAM/Sfk1: CaO19.2726, RTA4, RTA2, CaO19.6840, PGA23
Protein K11-linked ubiquitination, and Positive regulation of chromosome separation: APC1, CaO19.5056, CaO19.6861, CaO19.5692, CDC27, CaO19.7644, CDC23, CaO19.6821
Mixed, incl. Stomatin/HflK family, and Copper/zinc superoxide dismutase (SODC): CaO19.675, SLP3, DDR48, SOD5, CaO19.2030, CaO19.4706
Mixed, incl. Carboxypeptidase activity, and Major facilitator superfamily: CaO19.3615, CaO19.5876, CaO19.3984, CaO19.7300, CaO19.6578, CaO19.6554, CaO19.6474
Mixed, incl. DNA end binding, and Dual specificity phosphatase, catalytic domain: CaO19.5491, PPS1, CaO19.3091, CaO19.7060, CaO19.4101, CaO19.3296, CaO19.2049
Mixed, incl. GPI-anchor, and Protein YTP1-like, C-terminal: FGR38, CaO19.4756, CaO19.4741, CaO19.4779, FGR18, DAL52, CaO19.4349, TAR1, PGA50, PGA49, PGA46, PGA41, IFF5, PGA28, PGA61, PGA60, PGA44, MTS1, FGR43
Mixed, incl. Regulation of cellular respiration, and GPI-anchored cell wall protein repeat: FGR38, FGR18, CaO19.4349, TAR1, PGA49, PGA46, IFF5, PGA61, PGA60, PGA44
Mixed, incl. GPI-anchored cell wall protein repeat, and Domain of unknown function DUF202: FGR18, PGA46, IFF5, PGA61, PGA44
Mixed, incl. Protein YTP1-like, C-terminal, and Allantoate transport: CaO19.4756, CaO19.4741, CaO19.4779, DAL52, FGR43
Mixed, incl. Xenobiotic transport, and Fungal specific transcription factor domain: PDR16, TPO3, ECM21, CaO19.4907, PET127, CaO19.5785, ADAEC, RTA3, CaO19.2204, CaO19.1887, YOR1, CaO19.1676, CaO19.1698, CDR11, CDR3, CaO19.4715, MNN4, TAC1, MDL2, SNQ2, THG1, ZCF29, IFU5, FLU1, CDR2, SRR1, UPC2, QDR2, GIT3, MRR1, MLT1, MDR1, PHHB, FCR1, DFI1, CaO19.805, HGT20, NMD4, CDR1, CaO19.4889, MNN23
Mixed, incl. Xenobiotic transport, and Fungal specific transcription factor domain: PDR16, TPO3, ECM21, CaO19.4907, CaO19.5785, YOR1, CDR11, CDR3, TAC1, SNQ2, ZCF29, FLU1, CDR2, UPC2, QDR2, MRR1, MLT1, MDR1, FCR1, NMD4, CDR1, CaO19.4889, MNN23
Mixed, incl. Xenobiotic transport, and Spermine transport: PDR16, TPO3, CaO19.4907, CaO19.5785, YOR1, CDR11, TAC1, SNQ2, ZCF29, FLU1, CDR2, UPC2, MRR1, MLT1, MDR1, FCR1, CDR1
Xenobiotic transport, and Response to hormone: YOR1, CDR11, TAC1, SNQ2, ZCF29, FLU1, CDR2, UPC2, MRR1, MLT1, MDR1, CDR1
Fluconazole transport, and Pleiotropic drug resistance protein PDR/CDR: TAC1, FLU1, CDR2, UPC2, MDR1, CDR1
Mixed, incl. Spermine transport, and Protein YTP1-like, C-terminal: PDR16, TPO3, CaO19.4907, CaO19.5785, FCR1
Mixed, incl. Membrane raft assembly, and Aminophospholipid translocation: ECM21, CDR3, QDR2, CaO19.4889, MNN23
Mostly uncharacterized, incl. Mid2 domain, and Glucose transporter GLUT: PET127, ADAEC, RTA3, CaO19.2204, CaO19.1887, CaO19.1676, CaO19.1698, CaO19.4715, MNN4, MDL2, THG1, IFU5, SRR1, GIT3, PHHB, DFI1, CaO19.805, HGT20
Mostly uncharacterized, incl. Mid2 domain, and EamA-like transporter family: PET127, RTA3, CaO19.2204, CaO19.1887, CaO19.1676, CaO19.1698, CaO19.4715, THG1, IFU5, GIT3, DFI1, CaO19.805
Mixed, incl. EamA-like transporter family, and Partial AB-hydrolase lipase domain: RTA3, CaO19.2204, CaO19.1887, CaO19.1676, CaO19.1698, IFU5
Mixed, incl. ABC transporter-like, ATP-binding domain, and Protein of unknown function (DUF3445): CaO19.5783, CAALFM_C304100WA, HRQ2, VPS13, CaO19.5573, ADP1, CaO19.6382, VMA22, CaO19.3508, CAF16, CaO19.3120, MDL1, CaO19.6205, CaO19.6012, CaO19.6788, YPT35, CaO19.2966, CaO19.1723, MODF, BFR1
ABC transporter-like, ATP-binding domain, and Protein of unknown function (DUF3445): CaO19.5783, CAALFM_C304100WA, HRQ2, VPS13, CaO19.5573, ADP1, CaO19.6382, CAF16, CaO19.3120, MDL1, CaO19.6788, YPT35, CaO19.1723, MODF
Mixed, incl. Hormone metabolic process, and ABC transporter C family, six-transmembrane helical domain 1: CaO19.6382, CAF16, CaO19.3120, CaO19.1723, MODF
Protein of unknown function (DUF3445), and Oligopeptide export from mitochondrion: CAALFM_C304100WA, HRQ2, CaO19.5573, MDL1, CaO19.6788
Mixed, incl. Dienelactone hydrolase, and Extrinsic component of endoplasmic reticulum membrane: VMA22, CaO19.3508, CaO19.6205, CaO19.6012, CaO19.2966, BFR1
Mixed, incl. SNAP receptor activity, and COPI vesicle coat: AGE3, SEC21, CaO19.4713, ERP5, SEC18, CAALFM_C113690CA, CaO19.2089, CaO19.2007, TLG2, CaO19.36, CaO19.1386, CaO19.1672, YSY6, VTI1, VAM3, USO1, CaO19.3128, CaO19.5689, RET2, PEP12, TIP20, CaO19.1182, SEC27, SEC20, CaO19.5539, VPS51, UFE1, SFT1, CaO19.2822, SYN8, SEC22, DSL1, CaO19.6134, VPS52, COG6, COG4, EMP24, SEC34, SEC9, SSO2, CaO19.3558, CaO19.4382, ERV25, SEC26, GLO3, CaO19.2518, VPS53, CaO19.6039, CaO19.2756, CaO19.6551, SEC1, YKT6, CaO19.2940, CaO19.3898, ERV29
SNAP receptor activity, and Syntaxin binding: CaO19.4713, SEC18, CAALFM_C113690CA, CaO19.2089, CaO19.2007, TLG2, CaO19.36, CaO19.1386, VTI1, VAM3, USO1, CaO19.3128, PEP12, CaO19.1182, VPS51, SFT1, CaO19.2822, SYN8, SEC22, VPS52, COG6, COG4, SEC34, SEC9, SSO2, CaO19.2518, VPS53, CaO19.6039, CaO19.6551, SEC1, YKT6, CaO19.2940, CaO19.3898
SNAP receptor activity, and SNARE complex disassembly: SEC18, CAALFM_C113690CA, CaO19.2089, TLG2, CaO19.1386, VTI1, VAM3, USO1, CaO19.3128, PEP12, CaO19.1182, SFT1, SYN8, SEC22, SEC9, SSO2, CaO19.2518, CaO19.6039, CaO19.6551, SEC1, YKT6, CaO19.2940, CaO19.3898
Target SNARE coiled-coil homology domain, and SNARE complex disassembly: SEC18, CAALFM_C113690CA, CaO19.2089, TLG2, VTI1, VAM3, PEP12, CaO19.1182, SYN8, SEC9, SSO2, CaO19.2518, SEC1, CaO19.3898
Syntaxin, and SNARE complex disassembly: SEC18, TLG2, VTI1, PEP12, CaO19.1182, CaO19.2518, CaO19.3898
Longin domain, and SNARE interactions in vesicular transport: SFT1, SEC22, CaO19.6039, CaO19.6551, YKT6, CaO19.2940
Golgi transport complex, and Golgi apparatus: CaO19.4713, CaO19.36, CaO19.2822, COG6, COG4, SEC34
COPI vesicle coat, and GOLD domain: AGE3, SEC21, ERP5, CaO19.1672, CaO19.5689, RET2, TIP20, SEC27, SEC20, CaO19.5539, UFE1, DSL1, CaO19.6134, EMP24, CaO19.3558, CaO19.4382, ERV25, SEC26, GLO3, ERV29
COPI vesicle coat, and GOLD domain: AGE3, SEC21, ERP5, CaO19.1672, CaO19.5689, RET2, SEC27, EMP24, CaO19.3558, CaO19.4382, ERV25, SEC26, GLO3, ERV29
COPI vesicle coat: SEC21, CaO19.1672, RET2, CaO19.4382, SEC26
GOLD domain: ERP5, EMP24, CaO19.3558, ERV25, ERV29
Mixed, incl. Dsl1/NZR complex, and Sec20: TIP20, SEC20, CaO19.5539, UFE1, DSL1, CaO19.6134
TRAPP complex, and Endoplasmic reticulum exit site: CaO19.71, CaO19.433, GSG1, CaO19.5817, CaO19.5782, CaO19.880, CaO19.1638, CaO19.6787, CaO19.1265, CaO19.2888, CaO19.4346, SEC12, LPI9, CaO19.6453, CaO19.7604, CaO19.7615, SAR1, CaO19.3673, ERI1, CaO19.2200, SEC23, TRS20, PGA63, CaO19.302, CaO19.6558, TRS33, CaO19.1544, SEC24
